Other glycan degradation - Vibrio neocaledonicus
KEGG pathway vnl00511
Organism: Vibrio neocaledonicus (Prokaryotes > Bacteria > other Gammaproteobacteria > Vibrio)
Projected from a reference pathway through KEGG orthologs, so not all of it need apply to this organism.
Only part of this genome's gene assignments is listed here.
Class: Metabolism > Glycan biosynthesis and metabolism

## Genes
D3H41_20840: glycoside hydrolase family 2 protein [K01192; EC 3.2.1.25]
D3H41_03885: beta-N-acetylhexosaminidase [K12373; EC 3.2.1.52]
D3H41_13440: beta-hexosaminidase [K12373; EC 3.2.1.52]
